CDP-diacylglycerol biosynthesis in Mycolicibacterium duvalii

Class: Phospholipid metabolism. Proteins placed by automatic annotation (unreviewed entries).

Sub-pathway: CDP-diacylglycerol from sn-glycerol 3-phosphate
Step 3 of 3: phosphatidate cytidylyltransferase (EC 2.7.7.41). Genes: cdsA (MDUV_22870, A0A7I7K023)
  a 1,2-diacyl-sn-glycero-3-phosphate + CTP + H(+) = a CDP-1,2-diacyl-sn-glycerol + diphosphate [RHEA:16229]
